One subsystem of 2041840.3 (emmamglass/ProbioticsAndWomensHealth), a genome-scale metabolic model of Galactobacillus timonensis: 11 reactions and 16 genes.
The model file names no subsystems; reactions are grouped by the subsystem or pathway that their identifiers have in BiGG, VMH, KEGG or MetaCyc, so a group may be only a fragment of its pathway.
The model names genes by KEGG entries, such as avc:NCTC10951_01568. These are probably homologs, not this organism's own genes.

1. L-Alanine:NAD+ oxidoreductase (deaminating), EC 1.4.1.1
   H2O + NAD + L-Alanine <-> NADH + NH3 + Pyruvate + H+  (cytosol)
   Genes: avc:NCTC10951_01568

2. ALT, EC 2.6.1.2
   2-Oxoglutarate + L-Alanine <-> Pyruvate + L-Glutamate  (cytosol)
   Genes: lrn:CMV25_06685

3. Glutamate Dehydrogenase 2, EC 1.4.1.3, 1.4.1.4
   H2O + NADP + L-Glutamate <-> NADPH + NH3 + 2-Oxoglutarate + H+  (cytosol)
   Genes: cpro:CPRO_26170 or cpe:CPE2461 or bpb:bpr_I0123 or bhu:bhn_I0141

4. GOGAT, EC 1.4.1.13
   NADP + 2 L-Glutamate <-> NADPH + 2-Oxoglutarate + L-Glutamine + H+  (cytosol)
   Genes: cpe:CPE2461 or bpb:bpr_I0123 or bhu:bhn_I0141

5. 2-oxoglutarate-glutamate aminotransferase, EC 2.6.1.1
   2-Oxoglutarate + L-Aspartate <-> L-Glutamate + Oxaloacetate  (cytosol)
   Genes: barb:AOA66_0838

6. Glucosamine--Fructose-6-Phosphate Aminotransferase (Isomerizing), EC 2.6.1.16
   L-Glutamine + D-fructose-6-phosphate <-> D-Glucosamine phosphate + L-Glutamate  (cytosol)
   Genes: fro:AALO17_27680 or ocy:OSSY52_16920 or mas:Mahau_0167

7. Glutamate-Ammonia Ligase, EC 6.3.1.2
   ATP + NH3 + L-Glutamate -> ADP + Phosphate + L-Glutamine + H+  (cytosol)
   Genes: erb:A4V01_08475

8. GLUN, EC 3.5.1.2, 3.5.1.38, 6.3.5.4
   H2O + L-Glutamine -> NH3 + L-Glutamate  (cytosol)
   Genes: kzo:NCTC404_00123 or haxi:HAALTHF_04080n

9. AS, EC 6.3.5.4
   H2O + ATP + L-Aspartate + L-Glutamine -> PPi + AMP + L-Glutamate + 2 H+ + L-Asparagine  (cytosol)
   Genes: blau:DQQ01_08915

10. ASNN, EC 3.5.1.1, 3.5.1.38
   L-Asparagine + H2O -> L-Aspartate + NH3  (cytosol)
   Genes: ftn:FTN_0588

11. L-Aspartate:ammonia ligase (AMP-forming), EC 6.3.1.1, 6.3.5.4
   ATP + NH3 + L-Aspartate -> PPi + AMP + 2 H+ + L-Asparagine  (cytosol)
   Genes: cbol:CGC65_21370

Subsystem: Alanine, aspartate and glutamate metabolism